Organism: Mus musculus (translated from human by orthology)

Regulation collected from pathway and interaction resources:
Syk (Tyrosine-protein kinase SYK) activates [this gene product] [Cui2007, HPRD, InnateDB, KEGG, PhosphoNetworks, PhosphoPoint, PhosphoSite, RLIMS-P, Reactome, SPIKE, Sparser, Wang, iPTMnet, phosphoELM; PMID 15388330, 10660534, 12817019, 8702662, 8892604, 9047237, 11046020, 17148460, 17353368, 21725281, 22534133, 22786724, 23901140, 28736554, 16189514]
Zap70 (Tyrosine-protein kinase ZAP-70) activates [this gene product] [Cui2007, HINT, HPRD, HPRD-phos, KEGG, PhosphoNetworks, PhosphoPoint, PhosphoSite, RLIMS-P, SIGNOR, SPIKE, TCRcuration, Wang, iPTMnet, phosphoELM; PMID 12190313, 24584089, 9047237, 10660534, 8702662, 12640123, 12817019, 15388330, 8892604, 23758320, 11323691, 12640133, 15286727, 23109003]
Itk acts on [this gene product] [Cui2007, DOMINO, HINT, HPRD, InnateDB, IntAct, KEGG, NetPath, PhosphoPoint, PhosphoSite, SPIKE, Wang, iPTMnet; PMID 10556826, 10636929, 12190313, 15388330, 17420479, 21725281, 25452106]
Txk activates [this gene product] [HINT, HPRD, HPRD-phos, PhosphoPoint, PhosphoSite, SIGNOR, Wang, iPTMnet, phosphoELM; PMID 10660534, 8702662, 9047237, 12640123, 12817019, 15388330, 8892604]
Map4k1 (Mitogen-activated protein kinase kinase kinase kinase 1) activates (majority of sources) or inhibits [this gene product] [HPRD, PhosphoPoint, PhosphoSite, RLIMS-P, SIGNOR, Sparser, Wang, iPTMnet, phosphoELM; PMID 11487585, 17353368, 21949020, 22105350, 28107427, 33732413]
Lck (Proto-oncogene tyrosine-protein kinase LCK) activates [this gene product] [DOMINO, HINT, HPRD, HPRD-phos, Lit-BM-17, PhosphoPoint, PhosphoSite, SIGNOR, SPIKE, Wang, iPTMnet, phosphoELM; PMID 10556826, 21725281, 8702662, 16354835, 10648627]
Ptpn6 (Tyrosine-protein phosphatase non-receptor type 6) inhibits [this gene product] [BioGRID, Cui2007, HINT, HPRD, KEGG, SPIKE, Wang; PMID 9765283, 8760799, 15588985, 15668918, 16189514]
Gab2 inhibits [this gene product] [TCRcuration; PMID 11323691, 12640133, 15286727, 23109003]
Hck (Tyrosine-protein kinase HCK) acts on [this gene product] [HPRD, NetworKIN, PhosphoPoint, SPIKE; PMID 12029088, 17570479, 17145710]
Fyn (Tyrosine-protein kinase Fyn) activates (majority of sources) or inhibits [this gene product] [HPRD, PhosphoPoint, SIGNOR, SPIKE, Wang; PMID 9047237, 10648627]
Lyn (Tyrosine-protein kinase Lyn) acts on [this gene product] [HPRD, NetworKIN, PhosphoPoint; PMID 10026222, 17570479]
Cd247 (T-cell surface glycoprotein CD3 zeta chain) inhibits [this gene product] [Sparser, Wang; PMID 28736554]
Signalling regulators without a cited paper, each activates [this gene product]: B2m, Cd8a, Cd8b, Fcer1a, Fcer1g, H2-D1, H2-Q10, H2-Q7, H2-T5, Ms4a2 [Wang]; Hcst [Cui2007, Wang]; Sult2a1, Sult2a2, Sult2a3, Sult2a4, Sult2a5, Sult2a6 [KEGG]
Signalling regulators without a cited paper, each inhibits [this gene product]: Cd3d, Cd3e [Wang]; Hrc, Ivns1abp [KEGG]; Ptpn11 [KEGG, Wang]
Runx1 induces transcription of [this gene product] [ARACNe-GTEx, DoRothEA-A, HOCOMOCO, PAZAR, ReMap, DoRothEA confidence A; PMID 20019798]
Phosphorylation at Tyr112 by Zap70 [HPRD, KEA, PhosphoNetworks, PhosphoSite, RLIMS-P, SIGNOR, phosphoELM; PMID 10660534, 8702662, 9047237, 12817019, 15388330, 8892604, 23758320]; Syk [HPRD, KEA, PhosphoNetworks, PhosphoSite, RLIMS-P, Reactome, Sparser, phosphoELM; PMID 10660534, 12817019, 15388330, 8702662, 8892604, 9047237, 28736554]; Txk [HPRD, KEA, PhosphoSite, SIGNOR, phosphoELM; PMID 10660534, 8702662, 9047237, 12817019, 15388330, 8892604]; Txk [SIGNOR; PMID 10660534, 8892604]; Lck [HPRD, PhosphoSite, phosphoELM; PMID 8702662]
Phosphorylation at Tyr128 by Zap70 [HPRD, KEA, PhosphoNetworks, PhosphoSite, RLIMS-P, SIGNOR, phosphoELM; PMID 10660534, 8702662, 9047237, 12817019, 15388330, 8892604, 23758320]; Syk [HPRD, KEA, PhosphoNetworks, PhosphoSite, Reactome, Sparser, phosphoELM; PMID 10660534, 12817019, 15388330, 8702662, 8892604, 9047237, 28736554]; Txk [HPRD, KEA, PhosphoSite, SIGNOR, phosphoELM; PMID 10660534, 8702662, 9047237, 12817019, 15388330, 8892604]; Lck [HPRD, PhosphoSite, phosphoELM; PMID 8702662]; Txk [SIGNOR; PMID 10660534]
Phosphorylation at Tyr145 by Zap70 [HPRD, KEA, PhosphoNetworks, PhosphoSite, SIGNOR, phosphoELM; PMID 8702662, 12640123, 8892604, 12817019]; Txk [HPRD, KEA, PhosphoSite, SIGNOR, phosphoELM; PMID 12640123, 8702662, 8892604, 10660534]; Txk [SIGNOR; PMID 10660534, 8892604]; Lck [HPRD, PhosphoSite, phosphoELM]
Phosphorylation at Tyr173 by Itk [PhosphoSite]
Phosphorylation at Ser376 by Map4k1 [KEA, PhosphoSite, RLIMS-P, SIGNOR, Sparser, phosphoELM; PMID 17353368, 21949020, 22105350, 28107427, 33732413]
Phosphorylation at Tyr423 by Lck [HPRD, KEA, PhosphoSite, SIGNOR; PMID 8702662]; Zap70 [SIGNOR; PMID 8702662]
Phosphorylation at Tyr426 by Lck [HPRD, KEA, SIGNOR; PMID 8702662]; Zap70 [PhosphoNetworks, SIGNOR; PMID 8702662]
Binding partners, no direction known: Cbl [HINT, HPRD, SPIKE, Wang; PMID 10204582, 9716598]; Cd22 [HPRD, NetPath, SPIKE, Wang; PMID 15668918]; Egfr [HINT, IntAct, Lit-BM-17; PMID 24658140, 25402006, 31980649]; Fxr2 [HuRI, IntAct; PMID 25416956, 31515488, 32296183]; Fyb1 [DOMINO, HINT, HPRD, InnateDB, IntAct, Lit-BM-17, NetPath, SPIKE, Wang; PMID 9207119, 10570256, 10671560, 19812192, 20534575, 22074159, 10497204, 9115214, 25814554, 10747096]; Grap2 [BioGRID, Cui2007, DOMINO, ELM, HINT, HPRD, HuRI, IntAct, KEGG, Lit-BM-17, NetPath, SPIKE, Wang; PMID 12773374, 17235283, 17010654, 11314042, 12176364, 12620234, 20159979, 20736164, 10021361, 10820259, 15929943, 20534575, 29997244, 31467278, 37398436, 10224278, 16189514, 21516116, 25416956, 27107012, 32296183, 32814053, 12496419]; Lat [HPRD, NetPath, SPIKE, Wang; PMID 9489702, 10224278, 10811803, 16189514]; Nck1 [BioGRID, Cui2007, HINT, HPRD, InnateDB, IntAct, KEGG, Lit-BM-17, NetPath, SPIKE, Wang; PMID 10229072, 15388330, 15929943, 20562827, 21725281, 31467278, 9846482, 22267732, 10747096, 15668918, 16189514]; Nck2 [HINT, HuRI, IntAct, Wang; PMID 26871637, 25416956, 32296183]; Pik3r1 [HINT, InnateDB, Lit-BM-17, Wang; PMID 15388330, 15929943]; Shb [HPRD, NetPath, SPIKE, Wang; PMID 12084069]; Shc1 [HPRD, SPIKE; PMID 9716598, 16189514]; Stam [DOMINO, ELM, SPIKE; PMID 17235283, 11314042, 12176364, 12620234, 12773374, 20159979, 20736164]; Stam2 [DOMINO, ELM, HINT, HuRI, IntAct, SPIKE; PMID 17235283, 11314042, 12176364, 12620234, 12773374, 20159979, 20736164, 25416956, 32296183]; Vav1 [BioGRID, Cui2007, HINT, HPRD, InnateDB, IntAct, NetPath, SPIKE, Wang; PMID 8703037, 10347175, 11331248, 15388330, 21725281, 8673706, 9047237, 9846482, 9341187, 16189514]; Vav2 [SPIKE, Wang; PMID 11262396]; Ywhaz [HINT, NetPath, SPIKE; PMID 17353368]

Target: Lcp2
Identifier: Q60787
Protein name: Lymphocyte cytosolic protein 2